phaeogem Halopteris paniculata: Fe(II) oxidation
Organism: Halopteris paniculata
3 reactions and 63 genes.

1. CYTOCHROME-C-OXIDASE-RXN
   8 H+ [cytosol] + dioxygen [cytosol] + 4 a reduced c-type cytochrome [extracellular] => 4 H+ [extracellular] + 2 H2O [cytosol] + 4 an oxidized c-type cytochrome [extracellular]
   Genes: (H_paniculata_contig2305_6188_1) or (H_paniculata_contig7324_15292_1) or (H_paniculata_contig30766_8331_1) or (H_paniculata_contig73474_15317_1) or (H_paniculata_contig4891_12035_1) or (H_paniculata_contig32250_8689_1 and H_paniculata_contig17560_4172_1) or (H_paniculata_contig76933_15702_1) or (H_paniculata_contig68781_14796_1) or (H_paniculata_contig2693_7368_1) or (H_paniculata_contig8590_16550_1) or (H_paniculata_contig54982_12960_1) or (H_paniculata_contig32250_8690_1) or (H_paniculata_contig76933_15702_1 and H_paniculata_contig32250_8691_1 and H_paniculata_contig54982_12960_1)

2. NADH dehydrogenase (ubiquinone) (NADH-DEHYDROG-A-RXN)
   NADH [cytosol] + a ubiquinone [cytosol] + 5 H+ [cytosol] <=> 4 H+ [extracellular] + NAD+ [cytosol] + a ubiquinol [cytosol]
   Genes: (H_paniculata_contig626_14019_1) or (H_paniculata_contig12604_1633_1) or (H_paniculata_contig989_17498_1) or (H_paniculata_contig3295_8834_1) or (H_paniculata_contig11338_864_1) or (H_paniculata_contig3847_10073_1) or (H_paniculata_contig6689_14580_1) or (H_paniculata_contig9440_17192_1) or (H_paniculata_contig7366_15336_1) or (H_paniculata_contig1490_2920_1) or (H_paniculata_contig4292_10973_1) or (H_paniculata_contig9091_16925_1) or (H_paniculata_contig5996_13657_1) or (H_paniculata_contig745_15429_1) or (H_paniculata_contig5689_13233_1) or (H_paniculata_contig43_10983_1) or (H_paniculata_contig15231_3077_1) or (H_paniculata_contig69966_14942_1) or (H_paniculata_contig69007_14829_1) or (H_paniculata_contig9317_17099_1) or (H_paniculata_contig61123_13820_1) or (H_paniculata_contig70582_15019_1) or (H_paniculata_contig15231_3082_1) or (H_paniculata_contig11324_853_1 and H_paniculata_contig15231_3079_1) or (H_paniculata_contig72118_15189_1) or (H_paniculata_contig3298_8841_1) or (H_paniculata_contig60987_13797_1) or (H_paniculata_contig66869_14578_1) or (H_paniculata_contig8357_16372_1) or (H_paniculata_contig73402_15310_1 and H_paniculata_contig64847_14310_1 and H_paniculata_contig75539_15537_1) or (H_paniculata_contig69966_14942_1 and H_paniculata_contig14394_2640_1) or (H_paniculata_contig8273_16293_1 and H_paniculata_contig65476_14401_1) or (H_paniculata_contig72118_15189_1 and H_paniculata_contig70582_15019_1) or (H_paniculata_contig61123_13820_1 and H_paniculata_contig5710_13260_1) or (H_paniculata_contig5710_13261_1 and H_paniculata_contig69007_14829_1) or (H_paniculata_contig28901_7885_1) or (H_paniculata_contig65476_14401_1) or (H_paniculata_contig52791_12658_1) or (H_paniculata_contig10736_465_1) or (H_paniculata_contig73402_15310_1) or (H_paniculata_contig64847_14310_1 and H_paniculata_contig75539_15537_1) or (H_paniculata_contig8273_16293_1) or (H_paniculata_contig64847_14310_1) or (H_paniculata_contig75539_15537_1)

3. RXN-15829
   2 an oxidized CycA1 cytochrome [extracellular] + a ubiquinol [cytosol] <=> 2 a reduced CycA1 cytochrome [extracellular] + a ubiquinone [cytosol] + 2 H+ [cytosol]
   Genes: (H_paniculata_contig3957_10277_1) or (H_paniculata_contig2103_5492_1) or (H_paniculata_contig22362_5952_1) or (H_paniculata_contig468_11652_1) or (H_paniculata_contig5520_12999_1) or (H_paniculata_contig7879_15897_1) or (H_paniculata_contig59937_13655_1) or (H_paniculata_contig1970_5015_1)